Protein homeostasis > autophagy > phagophore expansion > ATG8-phosphatidylethanolamine conjugation system > ATG8-conjugation E2 protein (ATG3)
Aegilops tauschii, MapMan bin assignment (PLAZA 5.0)

Identifier: 19.3.3.4.3
Parent bin: Protein homeostasis > autophagy > phagophore expansion > ATG8-phosphatidylethanolamine conjugation system

Genes assigned to this bin (2):
- AET1Gv20551000
- AET3Gv20432500
